One subsystem of Path2Models BMID000000142512, a genome-scale metabolic model of Cucumis sativus: 26 reactions and 43 genes.
The model assigns no subsystems; reactions are grouped by the KEGG pathway of their KEGG reaction, so a group may be only a fragment of its pathway. Arrows are two-way because the pipeline did not curate directions.

- alpha-D-glucose 6-phosphate(2-) <=> alpha-D-glucose 1-phosphate(2-) in the intracellular. alpha-D-Glucose 1-phosphate 1,6-phosphomutase (EC 5.4.2.10, 5.4.2.2, 5.4.2.5, 5.4.2.6, 5.4.2.8), encoded by LOC101209451 or LOC101218883.
- H(+) + diphosphate(3-) + UDP-D-glucose(2-) <=> H(+) + UTP (3-) + alpha-D-glucose 1-phosphate(2-) in the intracellular. UTP:alpha-D-glucose-1-phosphate uridylyltransferase (EC 2.7.7.9), encoded by LOC101220298 or 101224092.
- alpha-D-galactose 1-phosphate(2-) + UDP-D-glucose(2-) <=> alpha-D-glucose 1-phosphate(2-) + UDP-alpha-D-galactose in the intracellular. UDP-glucose:alpha-D-galactose-1-phosphate uridylyltransferase (EC 2.7.7.12), encoded by LOC101208525.
- UDP-D-glucose(2-) <=> UDP-alpha-D-galactose in the intracellular. UDP-glucose 4-epimerase (EC 5.1.3.2), encoded by LOC101203400 or LOC101205820 or LOC101209558 or 101227659.
- H(+) + diphosphate(3-) + UDP-alpha-D-galactose <=> H(+) + UTP (3-) + alpha-D-galactose 1-phosphate(2-) in the intracellular. UTP:alpha-D-galactose-1-phosphate uridylyltransferase (EC 2.7.7.10), encoded by LOC101208525.
- H(+) + alpha-D-galactose 1-phosphate(2-) + ADP <=> ATP + D-galactopyranose in the intracellular. ATP:D-galactose 1-phosphotransferase (EC 2.7.1.6), encoded by LOC101205994 or 101227672 or 101231272.
- raffinose + D-galactopyranose <=> stachyose + H2O in the intracellular. R03634 (EC 3.2.1.22), encoded by GAL3 or LOC101211924 or LOC101212167.
- stachyose + H2O <=> beta-D-fructofuranose + manninotriose in the intracellular. Stachyose fructohydrolase (EC 3.2.1.26), encoded by LOC101209367 or LOC101215227 or LOC101215520 or LOC101223138.
- melibiose + D-galactopyranose <=> manninotriose + H2O in the intracellular. R05549 (EC 3.2.1.22), encoded by GAL3 or LOC101211924 or LOC101212167.
- sucrose + H2O <=> beta-D-fructofuranose + D-glucopyranose in the intracellular. sucrose glucohydrolase (EC 3.2.1.10, 3.2.1.20, 3.2.1.26, 3.2.1.48), encoded by LOC101209387 or 101225140.
- H2O + raffinose <=> melibiose + beta-D-fructofuranose in the intracellular. Raffinose fructohydrolase (EC 3.2.1.26), encoded by LOC101209367 or LOC101215227 or LOC101215520 or LOC101223138.
- melibiose + H2O <=> D-glucopyranose + D-galactopyranose in the intracellular. melibiose galactohydrolase (EC 3.2.1.20, 3.2.1.22), encoded by GAL3 or LOC101211924 or LOC101212167.
- H2O + raffinose <=> sucrose + D-galactopyranose in the intracellular. Raffinose galactohydrolase (EC 3.2.1.22), encoded by GAL3 or LOC101211924 or LOC101212167.
- H2O + 3-beta-D-galactosyl-sn-glycerol <=> alditol + D-galactopyranose in the intracellular. Galactosylglycerol galactohydrolase (EC 3.2.1.22), encoded by GAL3 or LOC101211924 or LOC101212167.
- H2O + Epimelibiose <=> D-mannopyranose + D-galactopyranose in the intracellular. Epimelibiose galactohydrolase (EC 3.2.1.22), encoded by GAL3 or LOC101211924 or LOC101212167.
- H2O + 1-O-β-D-glucopyranosyl-D-mannitol <=> D-glucitol + D-galactopyranose in the intracellular. Melibiitol galactohydrolase (EC 3.2.1.22), encoded by GAL3 or LOC101211924 or LOC101212167.
- H2O + alpha-D-galactosyl-(1->3)-1D-myo-inositol <=> myo-inositol + D-galactopyranose in the intracellular. 3-O-alpha-D-Galactosyl-1D-myo-inositol galactohydrolase (EC 3.2.1.22), encoded by GAL3 or LOC101211924 or LOC101212167.
- H2O + lactose <=> D-galactopyranose + alpha-D-glucose in the intracellular. Lactose galactohydrolase (EC 3.2.1.108, 3.2.1.23), encoded by LOC101204972 or LOC101217833.
- H(+) + alpha-D-glucose 6-phosphate(2-) + ADP <=> ATP + alpha-D-glucose in the intracellular. ATP:alpha-D-glucose 6-phosphotransferase (EC 2.7.1.1, 2.7.1.2), encoded by LOC101215511 or LOC101216058 or LOC101218300 or LOC101219491 or LOC101221598 or 101224153 or 101227105 or 101231320.
- H2O + alpha-D-glucose 6-phosphate(2-) <=> phosphate + alpha-D-glucose in the intracellular. alpha-D-Glucose 6-phosphate phosphohydrolase (EC 3.1.3.9), encoded by LOC101215511 or LOC101216058 or LOC101218300 or LOC101219491 or LOC101221598 or 101224153 or 101227105 or 101231320.
- H2O + galactan <=> galactan + D-galactopyranose in the intracellular. Galactan galactohydrolase (EC 3.2.1.23), encoded by LOC101217833.
- myo-inositol + raffinose <=> sucrose + alpha-D-galactosyl-(1->3)-1D-myo-inositol in the intracellular. 1-alpha-D-Galactosyl-myo-inositol:sucrose 6-alpha-D-galactosyltransferase (EC 2.4.1.82), encoded by AGA3 or AGA2 or AGA1 or LOC101217277.
- 2 H(+) + D-tagatose 1,6-bisphosphate + UDP <=> UTP (3-) + D-tagatofuranose 6-phosphate(2-) in the intracellular. UTP:D-Tagatose 6-phosphate 1-phosphotransferase (EC 2.7.1.11), encoded by LOC101202739 or LOC101204973 or LOC101211230 or LOC101219465 or LOC101220466 or 101223937 or 101227797 or 101229594.
- H(+) + D-tagatose 1,6-bisphosphate + ADP <=> ATP + D-tagatofuranose 6-phosphate(2-) in the intracellular. ATP:D-tagatose-6-phosphate 1-phosphotransferase (EC 2.7.1.11, 2.7.1.144, 2.7.1.145, 2.7.1.56), encoded by LOC101202739 or LOC101204973 or LOC101211230 or LOC101219465 or LOC101220466 or 101223937 or 101227797 or 101229594.
- 2 H(+) + D-tagatose 1,6-bisphosphate + CDP <=> CTP(3-) + D-tagatofuranose 6-phosphate(2-) in the intracellular. CTP:D-Tagatose 6-phosphate 1-phosphotransferase (EC 2.7.1.11), encoded by LOC101202739 or LOC101204973 or LOC101211230 or LOC101219465 or LOC101220466 or 101223937 or 101227797 or 101229594.
- 2 H(+) + D-tagatose 1,6-bisphosphate + IDP <=> ITP(3-) + D-tagatofuranose 6-phosphate(2-) in the intracellular. ITP:D-Tagatose 6-phosphate 1-phosphotransferase (EC 2.7.1.11), encoded by LOC101202739 or LOC101204973 or LOC101211230 or LOC101219465 or LOC101220466 or 101223937 or 101227797 or 101229594.

Subsystem: Galactose metabolism